Alpha-ribazole biosynthesis in Acinetobacter celticus

Class: Nucleoside biosynthesis. Proteins placed by automatic annotation (unreviewed entries).

Sub-pathway: alpha-ribazole from 5,6-dimethylbenzimidazole
Step 1 of 2: nicotinate-nucleotide--dimethylbenzimidazole phosphoribosyltransferase (EC 2.4.2.21). Genes: cobT (BBP83_12840, A0A1C3CTH7)
  5,6-dimethylbenzimidazole + nicotinate beta-D-ribonucleotide = alpha-ribazole 5'-phosphate + nicotinate + H(+) [RHEA:11196]
